Organism: Citrus sinensis. PlantSEED functional roles with their genes and reactions; genes were assigned by protein similarity to curated Arabidopsis enzymes.

Cholinephosphate cytidylyltransferase (EC 2.7.7.15)
  genes: orange1.1g023135m, orange1.1g020938m
  CTP + H+ + Phosphocholine <=> PPi + CDPcholine
Diacylglycerol cholinephosphotransferase (EC 2.7.8.2)
  genes: orange1.1g016411m
  CDPcholine + 1,2-Diacyl-sn-glycerol <=> CMP + H+ + Lecithin
Phospholipase D (EC 3.1.4.4)
  genes: orange1.1g003523m, orange1.1g004579m, orange1.1g001126m, orange1.1g003057m, orange1.1g002960m, orange1.1g003153m, orange1.1g045478m, orange1.1g001322m, orange1.1g001225m, orange1.1g004680m
  H2O + Lecithin <=> H+ + Choline + L-PHOSPHATIDATE
Phosphoethanolamine N-methyltransferase (EC 2.1.1.103)
  genes: orange1.1g043471m
  S-Adenosyl-L-methionine + Phosphoethanolamine <=> S-Adenosyl-homocysteine + H+ + N-Methylethanolamine phosphate
  S-Adenosyl-homocysteine + H+ + Phosphocholine => S-Adenosyl-L-methionine + Phosphodimethylethanolamine
  S-Adenosyl-L-methionine + N-Methylethanolamine phosphate <=> S-Adenosyl-homocysteine + H+ + Phosphodimethylethanolamine
L-Serine decarboxylase (EC 4.1.1.-)
  genes: orange1.1g011842m
  L-Serine + H+ => CO2 + Aminoethanol
Ethanolamine kinase (EC 2.7.1.82)
  genes: orange1.1g016788m
  ATP + Aminoethanol <=> ADP + H+ + Phosphoethanolamine

PlantSEED subsystem: Choline biosynthesis.
Class: Lipids
MetaCyc pathways covered: choline biosynthesis I; choline biosynthesis II; choline biosynthesis III